# Protein homeostasis > autophagy > initiation complex > accessory component ATG13

Organism: Oryza sativa Kitaake
Source: MapMan bin assignment (PLAZA 5.0)

Genes assigned to this bin (3):
- OsKitaake02g266300
- OsKitaake04g209800
- OsKitaake11g042300

Identifier: 19.3.1.2
Parent bin: Protein homeostasis > autophagy > initiation complex
